Glycine biosynthesis in Mycoplasma tullyi

Class: Amino-acid biosynthesis. Proteins placed by automatic annotation (unreviewed entries).

Sub-pathway: glycine from L-serine
Step 1 of 1: glycine hydroxymethyltransferase (EC 2.1.2.1). Genes: glyA (H3143_01345, A0A7D7YM53)
  (6R)-5,10-methylene-5,6,7,8-tetrahydrofolate + glycine + H2O = (6S)-5,6,7,8-tetrahydrofolate + L-serine [RHEA:15481]
